One subsystem of KBase model GCF_000017945.1, a genome-scale metabolic model of Ignicoccus hospitalis KIN4/I: 7 reactions and 7 genes.
The model file names no subsystems; reactions are grouped by the subsystem or pathway that their identifiers have in BiGG, VMH, KEGG or MetaCyc, so a group may be only a fragment of its pathway.

1. ATP:D-ribose 5-phosphotransferase, EC 2.7.1.15
   ATP + D-Ribose <=> ADP + H+ + ribose-5-phosphate  (cytosol)
   Genes: IGNI_RS00230

2. D-ribose-5-phosphate aldose-ketose-isomerase, EC 5.3.1.6
   ribose-5-phosphate <=> D-Ribulose5-phosphate  (cytosol)
   Genes: rpiA

3. D-arabino-hex-3-ulose-6-phosphate formaldehyde-lyase (D-ribulose-5-phosphate-forming), EC 4.1.2.43
   Formaldehyde + D-Ribulose5-phosphate <=> D-arabino-6-Phospho-hex-3-ulose  (cytosol)
   Genes: IGNI_RS01390

4. ATP:D-ribose-5-phosphate diphosphotransferase, EC 2.7.6.1
   ATP + ribose-5-phosphate <=> AMP + H+ + PRPP  (cytosol)
   Genes: prs

5. Sedoheptulose-7-phosphate:D-glyceraldehyde-3-phosphate glycolaldehyde transferase, EC 2.2.1.1
   Glyceraldehyde3-phosphate + Sedoheptulose7-phosphate <=> ribose-5-phosphate + D-Xylulose5-phosphate  (cytosol)
   Genes: IGNI_RS04595 or IGNI_RS06520

6. 2-deoxy-D-ribose-5-phosphate acetaldehyde-lyase (D-glyceraldehyde-3-phosphate-forming), EC 4.1.2.4
   deoxyribose-5-phosphate <=> Acetaldehyde + Glyceraldehyde3-phosphate  (cytosol)
   Genes: deoC

7. Deoxyribokinase, EC 2.7.1.15
   ADP + H+ + deoxyribose-5-phosphate <=> ATP + Thyminose  (cytosol)
   Genes: IGNI_RS00230

Subsystem: Pentose phosphate pathway